RNA polymerase - Fannyhessea vaginae
KEGG pathway fvg03020
Organism: Fannyhessea vaginae (Prokaryotes > Bacteria > Actinomycetota > Fannyhessea)
Genes are placed on KEGG's reference pathway by orthology. The organism may not use every step.
Class: Genetic Information Processing > Transcription

Genes:
I6G91_05355: DNA-directed RNA polymerase subunit beta [K03043; EC 2.7.7.6]
I6G91_05360: DNA-directed RNA polymerase subunit beta' [K03046; EC 2.7.7.6]
I6G91_05585: DNA-directed RNA polymerase subunit alpha [K03040; EC 2.7.7.6]
I6G91_01795: DNA-directed RNA polymerase subunit omega [K03060; EC 2.7.7.6]
